Pathway: Thiamine metabolism - Okeanomitos corallinicola
KEGG pathway ocf00730
Organism: Okeanomitos corallinicola (Prokaryotes > Bacteria > Cyanobacteriota > Okeanomitos)
Projected from a reference pathway through KEGG orthologs, so not all of it need apply to this organism.
Only part of this genome's gene assignments is listed here.
Class: Metabolism > Metabolism of cofactors and vitamins

[Thiamine biosynthesis, archaea, AIR (+ NAD+) => TMP/TPP (module M00896, partly present)]
(1) Glycine + NAD+ => ADP-5-ethyl-4-methylthiazole-2-carboxylate. Reaction R12026.
(2) ADP-5-ethyl-4-methylthiazole-2-carboxylate => 2-(2-Carboxy-4-methylthiazol-5-yl)ethyl phosphate. Reaction R10711.
(3) New starting compound: Aminoimidazole ribotide => 4-Amino-2-methyl-5-(phosphooxymethyl)pyrimidine. Aminoimidazole ribotide + S-Adenosyl-L-methionine <=> 4-Amino-2-methyl-5-(phosphooxymethyl)pyrimidine + 5'-Deoxyadenosine + L-Methionine + Formate + CO (R03472, EC 4.1.99.17). Catalysed by phosphomethylpyrimidine synthase: thiC (WJM97_13595).
(4) 4-Amino-2-methyl-5-(phosphooxymethyl)pyrimidine => 4-Amino-5-hydroxymethyl-2-methylpyrimidine diphosphate. ATP + 4-Amino-2-methyl-5-(phosphooxymethyl)pyrimidine <=> ADP + 4-Amino-5-hydroxymethyl-2-methylpyrimidine diphosphate (R04509, EC 2.7.4.7). Catalysed by hydroxymethylpyrimidine/phosphomethylpyrimidine kinase: thiD (WJM97_02110).
(5) 4-Amino-5-hydroxymethyl-2-methylpyrimidine diphosphate + 2-(2-Carboxy-4-methylthiazol-5-yl)ethyl phosphate => Thiamin monophosphate. Reaction R10712.
(6) Thiamin monophosphate => Thiamin diphosphate. ATP + Thiamin monophosphate <=> ADP + Thiamin diphosphate (R00617, EC 2.7.4.16). Catalysed by thiamine-monophosphate kinase: thiL (WJM97_13025).

[Further reactions]
  1-Deoxy-D-xylulose 5-phosphate + Iminoglycine + Thiocarboxy-[sulfur-carrier protein] => 2-[(2R,5Z)-2-Carboxy-4-methylthiazol-5(2H)-ylidene]ethyl phosphate. 1-Deoxy-D-xylulose 5-phosphate + Iminoglycine + Thiocarboxy-[sulfur-carrier protein] <=> 2-[(2R,5Z)-2-Carboxy-4-methylthiazol-5(2H)-ylidene]ethyl phosphate + Sulfur-carrier protein + 2 H2O (R10247, EC 2.8.1.10). Catalysed by thiazole synthase: thiO (WJM97_18590).
  Thiamin monophosphate => Thiamine. Thiamin monophosphate + H2O <=> Thiamine + Orthophosphate (R02135, EC 3.1.3.100). Catalysed by ribosome biogenesis GTPase / thiamine phosphate phosphatase: rsgA (WJM97_07580).
  4-Amino-5-hydroxymethyl-2-methylpyrimidine => 4-Amino-2-methyl-5-(phosphooxymethyl)pyrimidine. ATP + 4-Amino-5-hydroxymethyl-2-methylpyrimidine <=> ADP + 4-Amino-2-methyl-5-(phosphooxymethyl)pyrimidine (R03471, EC 2.7.1.49). Catalysed by hydroxymethylpyrimidine/phosphomethylpyrimidine kinase: thiD.
  Thiamin diphosphate => Thiamin monophosphate. Thiamin diphosphate + H2O <=> Thiamin monophosphate + Orthophosphate (R00615, EC 3.6.1.-). Catalysed by ribosome biogenesis GTPase / thiamine phosphate phosphatase: rsgA.
  Thiamin diphosphate => Thiamin triphosphate. Thiamin diphosphate + ADP <=> Thiamin triphosphate + AMP (R11319, EC 2.7.4.3). Catalysed by adenylate kinase: WJM97_03260.
  D-Glyceraldehyde 3-phosphate + Pyruvate => 1-Deoxy-D-xylulose 5-phosphate. Pyruvate + D-Glyceraldehyde 3-phosphate <=> 1-Deoxy-D-xylulose 5-phosphate + CO2 (R05636, EC 2.2.1.7). Catalysed by 1-deoxy-D-xylulose-5-phosphate synthase: dxs (WJM97_13160).
